Putative Transporters in Acinetobacter gerneri DSM 14967 CIP 107464
Subsystem of EMBL GEMs Acinetobacter gerneri DSM 14967 CIP 107464, a genome-scale metabolic model of Acinetobacter gerneri DSM 14967 CIP 107464. It holds 3 reactions and 2 genes.
The model file names no subsystems; reactions are grouped by the subsystem or pathway that their identifiers have in BiGG, VMH, KEGG or MetaCyc, so a group may be only a fragment of its pathway.

- 3-hydroxycinnamic acid [extracellular space] + H+ [extracellular space] ⇌ 3-hydroxycinnamic acid [cytosol] + H+ [cytosol]. 3-hydroxycinnamic acid transport via proton symport, reversible, encoded by mhpT [WP_004870180_1].
- 3-(3-hydroxy-phenyl)propionate [extracellular space] + H+ [extracellular space] ⇌ 3-(3-hydroxy-phenyl)propionate [cytosol] + H+ [cytosol]. 3-(3-hydroxyphenyl)propionate transport via proton symport, reversible, encoded by mhpT [WP_004870180_1].
- H+ [extracellular space] + Phenylpropanoate [extracellular space] ⇌ H+ [cytosol] + Phenylpropanoate [cytosol]. 3-phenylpropionate transport via proton symport, reversible, encoded by F960_RS11800 [WP_035373136_1].

Genes: mhpT, F960_RS11800